Gluconeogenesis in Leptospira ryugenii

Class: Carbohydrate biosynthesis. Proteins placed by automatic annotation (unreviewed entries).

Member: glucose-6-phosphate isomerase (EC 5.3.1.9). Genes: pgi (LPTSP4_28040, A0A2P2E2Z7)
  alpha-D-glucose 6-phosphate = beta-D-fructose 6-phosphate [RHEA:11816]
Member: triose-phosphate isomerase (EC 5.3.1.1). Genes: tpiA (LPTSP4_02510, A0A2P2DVT5)
  D-glyceraldehyde 3-phosphate = dihydroxyacetone phosphate [RHEA:18585]
Member: phosphoenolpyruvate carboxykinase (ATP) (EC 4.1.1.49). Genes: pckA (LPTSP4_32590, A0A2P2E4B6)
  oxaloacetate + ATP = phosphoenolpyruvate + ADP + CO2 [RHEA:18617]
